Heme biosynthesis in Saccharobesus litoralis CCB-QB4

Genome GCF_003063625.1 (Gammaproteobacteria); 14 of 14 orthologous groups present.

- GlnS, Glutamyl-tRNA synthetase (COG0008; EC 6.1.1.17): C2869_RS11625 (WP_108603091.1, 280 aa), C2869_RS15530 (WP_108603824.1, 469 aa), C2869_RS17065 (WP_108604094.1, 552 aa)
- HemA, Glutamyl-tRNA reductase (COG0373; EC 1.2.1.70): C2869_RS15195 (WP_108603771.1, 418 aa)
- HemL, Glutamate-1-semialdehyde aminotransferase (COG0001; EC 5.4.3.8): C2869_RS11400 (WP_108603057.1, 428 aa)
- HemB, Delta-aminolevulinic acid dehydratase (porphobilinogen synthase) (COG0113; EC 4.2.1.24): C2869_RS10250 (WP_108602840.1, 335 aa)
- HemC, Porphobilinogen deaminase (COG0181; EC 2.5.1.61): C2869_RS08540 (WP_108602535.1, 308 aa)
- HemD, Uroporphyrinogen-III synthase (COG1587; EC 4.2.1.75): C2869_RS08545 (WP_108602536.1, 258 aa)
- HemE, Uroporphyrinogen-III decarboxylase (COG0407; EC 4.1.1.37): C2869_RS12045 (WP_108603168.1, 354 aa)
- HemF, Coproporphyrinogen III oxidase, oxygen-dependent (COG0408; EC 1.3.3.3): C2869_RS08475 (WP_108602522.1, 304 aa)
- HemN, Coproporphyrinogen III oxidase, SAM-dependent (COG0635; EC 1.3.98.3): C2869_RS08760 (WP_108602574.1, 459 aa), C2869_RS12530 (WP_108603258.1, 388 aa)
- FldA, Protoporphyrinogen IX dehydrogenase (menaquionone) (COG0716; EC 1.3.5.3): C2869_RS16900 (WP_199915584.1, 171 aa), C2869_RS17135 (WP_108604108.1, 174 aa)
- HemY, Protoporphyrinogen IX oxidase (COG1232; EC 1.3.3.4): C2869_RS18265 (WP_108604301.1, 649 aa)
- HemJ, Protoporphyrinogen oxidase HemJ (COG1981; EC 1.3.99.-): C2869_RS11410 (WP_108603059.1, 143 aa)
- HemH, Protoheme ferro-lyase (ferrochelatase) (COG0276; EC 4.99.1.1): C2869_RS17660 (WP_108604195.1, 321 aa)
- CysG2, Siroheme synthase (precorrin-2 oxidase/ferrochelatase domain) (COG1648; EC 1.3.1.76): C2869_RS18955 (WP_108605129.1, 481 aa)
